One subsystem of Gut microbiome atlas model msp_1063c, a genome-scale metabolic model of Peptostreptococcus sp. MV1 (metagenomic species pangenome msp_1063c): 10 reactions.
The model file names no subsystems; reactions are grouped by the subsystem or pathway that their identifiers have in BiGG, VMH, KEGG or MetaCyc, so a group may be only a fragment of its pathway.

- ATP + Toxopyrimidine → ADP + 4-Amino-5-phosphomethyl-2-methylpyrimidine in the cytosol. ATP:4-amino-5-hydroxymethyl-2-methylpyrimidine 5-phosphotransferase (EC 2.7.1.49), no gene assigned.
- ATP + 4-Amino-5-phosphomethyl-2-methylpyrimidine ⇌ ADP + 4-Amino-2-methyl-5-diphosphomethylpyrimidine in the cytosol. ATP:4-amino-2-methyl-5-phosphomethylpyrimidine phosphotransferase (EC 2.7.4.7), no gene assigned.
- H+ + 4-Methyl-5--2-phosphoethyl-thiazole + 4-Amino-2-methyl-5-diphosphomethylpyrimidine ⇌ PPi + Thiamine phosphate in the cytosol. 2-Methyl-4-amino-5-hydroxymethylpyrimidine-diphosphate:4-methyl-5- (EC 2.5.1.3), no gene assigned.
- H2O + Thiamine phosphate → Phosphate + H+ + Thiamin in the cytosol. thiamin phosphatase, extracellular (EC 3.1.3.-, 3.1.3.2), no gene assigned.
- ATP + Thiamin → AMP + TPP in the cytosol. ATP:thiamin pyrophosphotransferase (EC 2.7.6.2), no gene assigned.
- H2O + TPP → Phosphate + H+ + Thiamine phosphate in the cytosol. Thiamin diphosphate phosphohydrolase (EC 3.6.1.15), no gene assigned.
- ATP + TPP ⇌ ADP + Thiamin triphosphate in the cytosol. ATP:thiamin pyrophosphotransferase (EC 2.7.4.15, 2.7.6.2), no gene assigned.
- ATP + 4-Methyl-5--2-hydroxyethyl-thiazole → ADP + 4-Methyl-5--2-phosphoethyl-thiazole in the cytosol. ATP:4-methyl-5-(2-hydroxyethyl)-thiazole 2-phosphotransferase (EC 2.7.1.50), no gene assigned.
- Pyruvate + H+ + Glyceraldehyde3-phosphate → CO2 + 1-deoxy-D-xylulose5-phosphate in the cytosol. 1-Deoxy-D-xylulose-5-phosphate pyruvate-lyase (carboxylating) (EC 2.2.1.7), no gene assigned.
- L-Cysteine + C15811 ⇌ L-Alanine + C15812 in the cytosol. L-cysteine:[ThiI] sulfurtransferase (EC 2.8.1.7), no gene assigned.

Subsystem: Thiamine metabolism